Erythritol degradation in Neotabrizicola shimadae

Class: Carbohydrate metabolism. Proteins placed by automatic annotation (unreviewed entries).

Member: L-erythrulose-1-phosphate isomerase (EC 5.3.1.33). Genes: tpiA (JO391_08490, A0A8G0ZYY1)
  L-erythrulose 1-phosphate = D-erythrulose 4-phosphate [RHEA:49588]
